L-lysine degradation via saccharopine pathway in Frankliniella occidentalis

Class: Amino-acid degradation. Proteins placed by automatic annotation (unreviewed entries).

Other members. Genes: LOC113213820 (A0A6J1T5C4)
